Pantothenate/CoA biosynthesis in Nitratidesulfovibrio vulgaris Hildenborough

Genome GCF_000195755.1 (Thermodesulfobacteriota); 6 of 13 orthologous groups present.

- PanB, Ketopantoate hydroxymethyltransferase (COG0413; EC 2.1.2.11): DVU_RS11450 (WP_010939717.1, 307 aa)
- GadA, Aspartate 1-decarboxylase (COG0076; EC 4.1.1.11): DVU_RS04105 (WP_041722895.1, 489 aa)
- PanC, Pantothenate synthetase (pantoate--beta-alanine ligase, AMP-forming) (COG0414; EC 6.3.2.1): DVU_RS11460 (WP_010939719.1, 283 aa)
- CoaBC, Phosphopantothenoylcysteine synthetase (COG0452; EC 4.1.1.36;EC 6.3.2.5): DVU_RS15735 (WP_010940609.1, 404 aa)
- CoaD, Phosphopantetheine adenylyltransferase (COG0669; EC 2.7.7.3): DVU_RS07220 (WP_010938824.1, 186 aa)
- CoaE, Dephospho-CoA kinase (COG0237; EC 2.7.1.24): DVU_RS04840 (WP_010938323.1, 541 aa)
Not found in this genome: PanE (COG1893), PanD (COG0853), aPPS (COG1701), CoaA (COG1072), PanK (COG5146), PoK (COG1829), CAB4 (COG1019)
